IMP biosynthesis via salvage pathway in Rhizobium vallis

Class: Purine metabolism. Proteins placed by automatic annotation (unreviewed entries).

Sub-pathway: IMP from hypoxanthine
Step 1 of 1: hypoxanthine phosphoribosyltransferase (EC 2.4.2.8). Genes: hpt (EFQ99_15270, A0A432PM72)
  IMP + diphosphate = hypoxanthine + 5-phospho-alpha-D-ribose 1-diphosphate [RHEA:17973]
  GMP + diphosphate = guanine + 5-phospho-alpha-D-ribose 1-diphosphate [RHEA:25424]
